Pathway: Tryptophan metabolism - Desulfosarcina ovata subsp. sediminis
KEGG pathway dov00380
Organism: Desulfosarcina ovata subsp. sediminis (Prokaryotes > Bacteria > Thermodesulfobacteriota > Desulfosarcina)
Derived from the reference map by orthology, which does not show that the pathway is active here.
Class: Metabolism > Amino acid metabolism

## Reactions
  2-Amino-3-carboxymuconate semialdehyde => 2-Aminomuconate semialdehyde. 2-Amino-3-carboxymuconate semialdehyde <=> 2-Aminomuconate semialdehyde + CO2 (R04323, EC 4.1.1.45). Catalysed by aminocarboxymuconate-semialdehyde decarboxylase: DSCO28_65400.
  3-Hydroxyanthranilate => Cinnavalininate. 2 3-Hydroxyanthranilate + 4 Oxygen <=> Cinnavalininate + 2 Superoxide + 2 Hydrogen peroxide + 2 H+ (R02670, EC 1.11.1.21, 1.11.1.6). Catalysed by catalase: DSCO28_27420, katA (DSCO28_33060); catalase-peroxidase: katG (DSCO28_44680).
  Indole-3-acetaldehyde => Indole-3-acetate. Indole-3-acetaldehyde + NAD+ + H2O <=> Indole-3-acetate + NADH + H+ (R02678, EC 1.2.1.3). Catalysed by aldehyde dehydrogenase (NAD+): DSCO28_43750.
  3-Hydroxykynurenamine => 4,8-Dihydroxyquinoline. 3-Hydroxykynurenamine + Oxygen <=> 4,8-Dihydroxyquinoline + Ammonia + Hydrogen peroxide (R04907, EC 1.4.3.4). Catalysed by monoamine oxidase: DSCO28_56820.
  2-Oxoadipate => Glutaryl-CoA. 2-Oxoadipate + CoA + NAD+ <=> Glutaryl-CoA + CO2 + NADH + H+ (R01933, EC 1.2.1.-). Catalysed by dihydrolipoyl dehydrogenase: lpdA_1 (DSCO28_16760), lpdA-1 (DSCO28_50160), lpdA_2 (DSCO28_52050), DSCO28_63940; 2-oxoglutarate dehydrogenase E2 component (dihydrolipoamide succinyltransferase): sucB (DSCO28_50150).
  Acetoacetyl-CoA => Acetyl-CoA. 2 Acetyl-CoA <=> CoA + Acetoacetyl-CoA (R00238, EC 2.3.1.9). Catalysed by acetyl-CoA C-acetyltransferase: DSCO28_05170, DSCO28_10760, DSCO28_15380, DSCO28_15430, thl_1 (DSCO28_15930), DSCO28_17290, DSCO28_17370, DSCO28_19960, DSCO28_44060, DSCO28_67860, thl_2 (DSCO28_71510).
  5-Hydroxykynurenamine => 4,6-Dihydroxyquinoline. 5-Hydroxykynurenamine + H2O + Oxygen <=> 4,6-Dihydroxyquinoline + Ammonia + Hydrogen peroxide + H2O (R04908, EC 1.4.3.4). Catalysed by monoamine oxidase: DSCO28_56820.
  Serotonin => 5-Hydroxyindoleacetaldehyde. Serotonin + H2O + Oxygen <=> 5-Hydroxyindoleacetaldehyde + Ammonia + Hydrogen peroxide (R02908, EC 1.4.3.4). Catalysed by monoamine oxidase: DSCO28_56820.
  5-Hydroxyindoleacetaldehyde => 5-Hydroxyindoleacetate. 5-Hydroxyindoleacetaldehyde + NAD+ + H2O <=> 5-Hydroxyindoleacetate + H+ + NADH (R04903, EC 1.2.1.3). Catalysed by aldehyde dehydrogenase (NAD+): DSCO28_43750.
  Tryptamine => Indole-3-acetaldehyde. Tryptamine + H2O + Oxygen <=> Indole-3-acetaldehyde + Ammonia + Hydrogen peroxide (R02173, EC 1.4.3.4). Catalysed by monoamine oxidase: DSCO28_56820.
